# Arginine biosynthesis - Rossellomorea sedimentorum
KEGG pathway rsj00220
Organism: Rossellomorea sedimentorum (Prokaryotes > Bacteria > Bacilli > Rossellomorea)
Genes are placed on KEGG's reference pathway by orthology. The organism may not use every step.
Only part of this genome's gene assignments is listed here.
Class: Metabolism > Amino acid metabolism

Reactions
- N-(L-Arginino)succinate => L-Arginine + Fumarate. N-(L-Arginino)succinate <=> Fumarate + L-Arginine (R01086, EC 4.3.2.1). Catalysed by argininosuccinate lyase: argH (V1502_03190).
- Ammonia => L-Glutamine. ATP + L-Glutamate + Ammonia <=> ADP + Orthophosphate + L-Glutamine (R00253, EC 6.3.1.2). Catalysed by glutamine synthetase: glnA (V1502_07855).
- L-Glutamine => Carbamoyl phosphate. 2 ATP + L-Glutamine + HCO3- + H2O <=> 2 ADP + Orthophosphate + L-Glutamate + Carbamoyl phosphate (R00575, EC 6.3.5.5). Catalysed by carbamoyl-phosphate synthase large subunit: carB (V1502_06970).
- L-Arginine => L-Ornithine + Urea. L-Arginine + H2O <=> L-Ornithine + Urea (R00551, EC 3.5.3.1). Catalysed by arginase: rocF (V1502_01015).
- L-Glutamine => Ammonia. L-Glutamine + H2O <=> L-Glutamate + Ammonia (R00256, EC 3.5.1.2, 6.3.5.5). Catalysed by glutaminase: glsA (V1502_06580); carbamoyl-phosphate synthase large subunit: carB; phosphoribosylformylglycinamidine synthase subunit PurQ / glutaminase: purQ (V1502_01840).
- 2-Oxoglutarate => L-Glutamate. L-Aspartate + 2-Oxoglutarate <=> Oxaloacetate + L-Glutamate (R00355, EC 2.6.1.1). Catalysed by aspartate aminotransferase: V1502_13420.
